S-adenosylmethioninamine biosynthesis in Thioalkalivibrio nitratireducens DSM 14787

Class: Amine and polyamine biosynthesis. Proteins placed by automatic annotation (unreviewed entries).

Sub-pathway: S-adenosylmethioninamine from S-adenosyl-L-methionine
Step 1 of 1: adenosylmethionine decarboxylase (EC 4.1.1.50). Genes: speD [H] (TVNIR_0363, L0DUP4)
  S-adenosyl-L-methionine + H(+) = S-adenosyl 3-(methylsulfanyl)propylamine + CO2 [RHEA:15981]
